A KEGG organism pathway
Organism: Falsirhodobacter algicola (Prokaryotes > Bacteria > Alphaproteobacteria > Falsirhodobacter)
Derived from the reference map by orthology, which does not show that the pathway is active here.
Only part of this genome's gene assignments is listed here.

Reactions
* 5-Oxopentanoate <=> Glutarate. 5-Oxopentanoate + NAD+ + H2O <=> Glutarate + NADH + H+ (R02401, EC 1.2.1.20). Catalysed by succinate-semialdehyde dehydrogenase / glutarate-semialdehyde dehydrogenase: GR316_02675, GR316_08560, GR316_12145.
* Delta1-Piperideine-2-carboxylate => L-Pipecolate. L-Pipecolate + NADP+ <=> Delta1-Piperideine-2-carboxylate + NADPH + H+ (R02203, EC 1.5.1.21). Catalysed by delta1-piperideine-2-carboxylate reductase: GR316_11060.
* [Dihydrolipoyllysine-residue succinyltransferase] S-glutaryldihydrolipoyllysine => Glutaryl-CoA. Glutaryl-CoA + Enzyme N6-(dihydrolipoyl)lysine <=> CoA + [Dihydrolipoyllysine-residue succinyltransferase] S-glutaryldihydrolipoyllysine (R02571, EC 2.3.1.61). Catalysed by 2-oxoglutarate dehydrogenase E2 component (dihydrolipoamide succinyltransferase): odhB (GR316_00395).
* Enzyme N6-(dihydrolipoyl)lysine => Enzyme N6-(lipoyl)lysine. Enzyme N6-(dihydrolipoyl)lysine + NAD+ <=> Enzyme N6-(lipoyl)lysine + NADH + H+ (R07618, EC 1.8.1.4). Catalysed by dihydrolipoyl dehydrogenase: lpdA (GR316_00410), GR316_02600, lpdA (GR316_04125).
* L-Lysine <=> (3S)-3,6-Diaminohexanoate (R00461, EC 5.4.3.2). Catalysed by lysine 2,3-aminomutase: GR316_05255.
* D-Lysine <=> 6-Amino-2-oxohexanoate. D-Lysine + 2-Oxo acid <=> 6-Amino-2-oxohexanoate + D-Amino acid (R02851, EC 2.6.1.21). Catalysed by D-alanine transaminase: GR316_06315.

The pathway described above: Lysine degradation - Falsirhodobacter algicola
KEGG pathway fap00310
Class: Metabolism > Amino acid metabolism
